Redox Metabolism in Sanguibacter suarezii NBRC 16159
Subsystem of EMBL GEMs Sanguibacter suarezii NBRC 16159, a genome-scale metabolic model of Sanguibacter suarezii NBRC 16159. It holds 4 reactions and 7 genes.
The model file names no subsystems; reactions are grouped by the subsystem or pathway that their identifiers have in BiGG, VMH, KEGG or MetaCyc, so a group may be only a fragment of its pathway.

- Formaldehyde + H2O + Nicotinamide adenine dinucleotide -> Formate + 2 H+ + Nicotinamide adenine dinucleotide - reduced in the cytosol. Aldehyde dehydrogenase  formaldehyde  NAD (EC 1.2.1.46), encoded by WP_066463693.1 or WP_066466046.1.
- Mycothiol (reduced) + Bimane -> 2 H+ + Bimane conjugated mycothiol (mtb) in the cytosol. BMNMSHS, no gene assigned.
- ATP + L-Cysteine + 1D-myo-inositol 2-deoxy-D-glucopyranoside -> AMP + 2 H+ + Diphosphate + Cys-1D-myo-inositol 2-deoxy-D-glucopyranoside in the cytosol. Cys-1D-myo-inositol 2-deoxy-D-glucopyranoside synthase, encoded by WP_066463133.1.
- 2 H+ [cytosol] + Menaquinol 8 [cytosol] + 0.5 O2 [cytosol] -> H2O [cytosol] + Menaquinone 8 [cytosol] + 2 H+ [extracellular space]. CYTBD2, encoded by WP_066461721.1 and WP_066461723.1 and WP_066461725.1 and WP_083941793.1.

Genes: WP_066463693.1, WP_066466046.1, WP_066463133.1, WP_066461721.1, WP_066461723.1, WP_066461725.1, WP_083941793.1